Threonine biosynthesis in Lawsonibacter asaccharolyticus OA10

Genome GCF_022453915.1 (Clostridia); 1 of 3 orthologous groups present.

- ThrC, Threonine synthase (COG0498; EC 4.2.3.1): L9O85_RS07655 (WP_108981196.1, 494 aa)
Not found in this genome: ThrB (COG0083), SrkA (COG2334)
